23S rRNA modification in Herbiconiux SALV-R1

Genome GCF_013113715.1 (Actinomycetota); 1 of 12 orthologous groups present.

- RluA, 23S rRNA- or tRNA-specific pseudouridine synthase RluA (COG0564; EC 5.4.99.28;EC 5.4.99.29): HL652_RS06665 (WP_171704602.1, 306 aa)
Not found in this genome: RlmE (COG0293), RlmF (COG3129), RlmH (COG1576), RlmJ (COG2961), RlmK (COG1092), RlmL (COG0116), RlmM (COG2933), RlmN (COG0820), RlhA (COG0826), MrnC (COG1939), YhaM (COG3481)
